Pathway: Fatty acid degradation - Acinetobacter vivianii
KEGG pathway aviv00071
Organism: Acinetobacter vivianii (Prokaryotes > Bacteria > other Gammaproteobacteria > Acinetobacter)
Genes are placed on KEGG's reference pathway by orthology. The organism may not use every step.
Class: Metabolism > Lipid metabolism

beta-Oxidation (module M00087, complete in this genome)
Step 1: Palmitoyl-CoA => trans-Hexadec-2-enoyl-CoA. Palmitoyl-CoA + FAD <=> trans-Hexadec-2-enoyl-CoA + FADH2 (R01279, EC 1.3.8.7, 1.3.8.8, 1.3.99.-). Catalysed by acyl-CoA dehydrogenase: LF296_08200, LF296_12260, LF296_15920, LF296_18400; long-chain-acyl-CoA dehydrogenase: LF296_02170, LF296_09965; acyl-CoA dehydrogenase: LF296_05340.
Step 2: trans-Hexadec-2-enoyl-CoA <=> (S)-3-Hydroxyhexadecanoyl-CoA. (S)-3-Hydroxyhexadecanoyl-CoA <=> trans-Hexadec-2-enoyl-CoA + H2O (R04738, EC 4.2.1.17). Catalysed by enoyl-CoA hydratase: LF296_08250, LF296_11205, LF296_17830; 3-hydroxyacyl-CoA dehydrogenase / enoyl-CoA hydratase / 3-hydroxybutyryl-CoA epimerase: LF296_15245; 3-hydroxyacyl-CoA dehydrogenase / enoyl-CoA hydratase / 3-hydroxybutyryl-CoA epimerase / enoyl-CoA isomerase: fadB (LF296_16880).
Step 3: (S)-3-Hydroxyhexadecanoyl-CoA <=> 3-Oxopalmitoyl-CoA. (S)-3-Hydroxyhexadecanoyl-CoA + NAD+ <=> 3-Oxopalmitoyl-CoA + NADH + H+ (R04737, EC 1.1.1.35). Catalysed by 3-hydroxyacyl-CoA dehydrogenase / enoyl-CoA hydratase / 3-hydroxybutyryl-CoA epimerase: LF296_15245; 3-hydroxyacyl-CoA dehydrogenase / enoyl-CoA hydratase / 3-hydroxybutyryl-CoA epimerase / enoyl-CoA isomerase: fadB.
Step 4: 3-Oxopalmitoyl-CoA <=> Tetradecanoyl-CoA + Acetyl-CoA. Tetradecanoyl-CoA + Acetyl-CoA <=> CoA + 3-Oxopalmitoyl-CoA (R03991, EC 2.3.1.16). Catalysed by acetyl-CoA acyltransferase: fadA (LF296_16885).
Step 5: Tetradecanoyl-CoA => trans-Tetradec-2-enoyl-CoA. Tetradecanoyl-CoA + FAD <=> trans-Tetradec-2-enoyl-CoA + FADH2 (R03990, EC 1.3.8.7, 1.3.8.8, 1.3.99.-). Catalysed by acyl-CoA dehydrogenase: LF296_08200, LF296_12260, LF296_15920, LF296_18400; long-chain-acyl-CoA dehydrogenase: LF296_02170, LF296_09965; acyl-CoA dehydrogenase: LF296_05340.
Step 6: trans-Tetradec-2-enoyl-CoA <=> (S)-3-Hydroxytetradecanoyl-CoA. (S)-3-Hydroxytetradecanoyl-CoA <=> trans-Tetradec-2-enoyl-CoA + H2O (R04740, EC 4.2.1.17). Catalysed by enoyl-CoA hydratase: LF296_08250, LF296_11205, LF296_17830; 3-hydroxyacyl-CoA dehydrogenase / enoyl-CoA hydratase / 3-hydroxybutyryl-CoA epimerase: LF296_15245; 3-hydroxyacyl-CoA dehydrogenase / enoyl-CoA hydratase / 3-hydroxybutyryl-CoA epimerase / enoyl-CoA isomerase: fadB.
Step 7: (S)-3-Hydroxytetradecanoyl-CoA <=> 3-Oxotetradecanoyl-CoA. (S)-3-Hydroxytetradecanoyl-CoA + NAD+ <=> 3-Oxotetradecanoyl-CoA + NADH (R04739, EC 1.1.1.35). Catalysed by 3-hydroxyacyl-CoA dehydrogenase / enoyl-CoA hydratase / 3-hydroxybutyryl-CoA epimerase: LF296_15245; 3-hydroxyacyl-CoA dehydrogenase / enoyl-CoA hydratase / 3-hydroxybutyryl-CoA epimerase / enoyl-CoA isomerase: fadB.
Step 8: 3-Oxotetradecanoyl-CoA <=> Lauroyl-CoA + Acetyl-CoA. Lauroyl-CoA + Acetyl-CoA <=> CoA + 3-Oxotetradecanoyl-CoA (R03858, EC 2.3.1.16). Catalysed by acetyl-CoA acyltransferase: fadA.
Step 9: Lauroyl-CoA => 2-trans-Dodecenoyl-CoA. Lauroyl-CoA + FAD <=> 2-trans-Dodecenoyl-CoA + FADH2 (R03857, EC 1.3.8.7, 1.3.8.8, 1.3.99.-). Catalysed by acyl-CoA dehydrogenase: LF296_08200, LF296_12260, LF296_15920, LF296_18400; long-chain-acyl-CoA dehydrogenase: LF296_02170, LF296_09965; acyl-CoA dehydrogenase: LF296_05340.
Step 10: 2-trans-Dodecenoyl-CoA <=> (S)-3-Hydroxydodecanoyl-CoA. (S)-3-Hydroxydodecanoyl-CoA <=> 2-trans-Dodecenoyl-CoA + H2O (R04170, EC 4.2.1.17). Catalysed by enoyl-CoA hydratase: LF296_08250, LF296_11205, LF296_17830; 3-hydroxyacyl-CoA dehydrogenase / enoyl-CoA hydratase / 3-hydroxybutyryl-CoA epimerase: LF296_15245; 3-hydroxyacyl-CoA dehydrogenase / enoyl-CoA hydratase / 3-hydroxybutyryl-CoA epimerase / enoyl-CoA isomerase: fadB.
Step 11: (S)-3-Hydroxydodecanoyl-CoA <=> 3-Oxododecanoyl-CoA. (S)-3-Hydroxydodecanoyl-CoA + NAD+ <=> 3-Oxododecanoyl-CoA + NADH + H+ (R04741, EC 1.1.1.35). Catalysed by 3-hydroxyacyl-CoA dehydrogenase / enoyl-CoA hydratase / 3-hydroxybutyryl-CoA epimerase: LF296_15245; 3-hydroxyacyl-CoA dehydrogenase / enoyl-CoA hydratase / 3-hydroxybutyryl-CoA epimerase / enoyl-CoA isomerase: fadB.
Step 12: 3-Oxododecanoyl-CoA <=> Decanoyl-CoA + Acetyl-CoA. Decanoyl-CoA + Acetyl-CoA <=> CoA + 3-Oxododecanoyl-CoA (R04742, EC 2.3.1.16). Catalysed by acetyl-CoA acyltransferase: fadA.
Step 13: Decanoyl-CoA => trans-Dec-2-enoyl-CoA. Decanoyl-CoA + FAD <=> trans-Dec-2-enoyl-CoA + FADH2 (R04754, EC 1.3.8.7, 1.3.8.8, 1.3.99.-). Catalysed by acyl-CoA dehydrogenase: LF296_08200, LF296_12260, LF296_15920, LF296_18400; long-chain-acyl-CoA dehydrogenase: LF296_02170, LF296_09965; acyl-CoA dehydrogenase: LF296_05340.
Step 14: trans-Dec-2-enoyl-CoA <=> (S)-Hydroxydecanoyl-CoA. (S)-Hydroxydecanoyl-CoA <=> trans-Dec-2-enoyl-CoA + H2O (R04744, EC 4.2.1.17). Catalysed by enoyl-CoA hydratase: LF296_08250, LF296_11205, LF296_17830; 3-hydroxyacyl-CoA dehydrogenase / enoyl-CoA hydratase / 3-hydroxybutyryl-CoA epimerase: LF296_15245; 3-hydroxyacyl-CoA dehydrogenase / enoyl-CoA hydratase / 3-hydroxybutyryl-CoA epimerase / enoyl-CoA isomerase: fadB.
Step 15: (S)-Hydroxydecanoyl-CoA <=> 3-Oxodecanoyl-CoA. Reaction R04743. No gene is listed for this step.
Step 16: 3-Oxodecanoyl-CoA <=> Octanoyl-CoA + Acetyl-CoA. Octanoyl-CoA + Acetyl-CoA <=> CoA + 3-Oxodecanoyl-CoA (R03778, EC 2.3.1.16). Catalysed by acetyl-CoA acyltransferase: fadA.
Step 17: Octanoyl-CoA => trans-Oct-2-enoyl-CoA. Octanoyl-CoA + FAD <=> trans-Oct-2-enoyl-CoA + FADH2 (R03777, EC 1.3.8.7, 1.3.8.8, 1.3.99.-). Catalysed by acyl-CoA dehydrogenase: LF296_08200, LF296_12260, LF296_15920, LF296_18400; long-chain-acyl-CoA dehydrogenase: LF296_02170, LF296_09965; acyl-CoA dehydrogenase: LF296_05340.
Step 18: trans-Oct-2-enoyl-CoA <=> (S)-3-Hydroxyoctanoyl-CoA. (S)-3-Hydroxyoctanoyl-CoA <=> trans-Oct-2-enoyl-CoA + H2O (R04746, EC 4.2.1.17). Catalysed by enoyl-CoA hydratase: LF296_08250, LF296_11205, LF296_17830; 3-hydroxyacyl-CoA dehydrogenase / enoyl-CoA hydratase / 3-hydroxybutyryl-CoA epimerase: LF296_15245; 3-hydroxyacyl-CoA dehydrogenase / enoyl-CoA hydratase / 3-hydroxybutyryl-CoA epimerase / enoyl-CoA isomerase: fadB.
Step 19: (S)-3-Hydroxyoctanoyl-CoA <=> 3-Oxooctanoyl-CoA. (S)-3-Hydroxyoctanoyl-CoA + NAD+ <=> 3-Oxooctanoyl-CoA + NADH + H+ (R04745, EC 1.1.1.35). Catalysed by 3-hydroxyacyl-CoA dehydrogenase / enoyl-CoA hydratase / 3-hydroxybutyryl-CoA epimerase: LF296_15245; 3-hydroxyacyl-CoA dehydrogenase / enoyl-CoA hydratase / 3-hydroxybutyryl-CoA epimerase / enoyl-CoA isomerase: fadB.
Step 20: 3-Oxooctanoyl-CoA <=> Hexanoyl-CoA + Acetyl-CoA. Hexanoyl-CoA + Acetyl-CoA <=> CoA + 3-Oxooctanoyl-CoA (R04747, EC 2.3.1.16). Catalysed by acetyl-CoA acyltransferase: fadA.
Step 21: Hexanoyl-CoA => trans-Hex-2-enoyl-CoA. Hexanoyl-CoA + FAD <=> trans-Hex-2-enoyl-CoA + FADH2 (R04751, EC 1.3.8.1, 1.3.8.7, 1.3.8.8, 1.3.99.-). Catalysed by butyryl-CoA dehydrogenase: LF296_17835; acyl-CoA dehydrogenase: LF296_08200, LF296_12260, LF296_15920, LF296_18400; long-chain-acyl-CoA dehydrogenase: LF296_02170, LF296_09965; acyl-CoA dehydrogenase: LF296_05340.
Step 22: trans-Hex-2-enoyl-CoA <=> (S)-Hydroxyhexanoyl-CoA. (S)-Hydroxyhexanoyl-CoA <=> trans-Hex-2-enoyl-CoA + H2O (R04749, EC 4.2.1.17). Catalysed by enoyl-CoA hydratase: LF296_08250, LF296_11205, LF296_17830; 3-hydroxyacyl-CoA dehydrogenase / enoyl-CoA hydratase / 3-hydroxybutyryl-CoA epimerase: LF296_15245; 3-hydroxyacyl-CoA dehydrogenase / enoyl-CoA hydratase / 3-hydroxybutyryl-CoA epimerase / enoyl-CoA isomerase: fadB.
Step 23: (S)-Hydroxyhexanoyl-CoA <=> 3-Oxohexanoyl-CoA. (S)-Hydroxyhexanoyl-CoA + NAD+ <=> 3-Oxohexanoyl-CoA + NADH + H+ (R04748, EC 1.1.1.35). Catalysed by 3-hydroxyacyl-CoA dehydrogenase / enoyl-CoA hydratase / 3-hydroxybutyryl-CoA epimerase: LF296_15245; 3-hydroxyacyl-CoA dehydrogenase / enoyl-CoA hydratase / 3-hydroxybutyryl-CoA epimerase / enoyl-CoA isomerase: fadB.
Step 24: 3-Oxohexanoyl-CoA <=> Butanoyl-CoA + Acetyl-CoA. Acetyl-CoA + Butanoyl-CoA <=> CoA + 3-Oxohexanoyl-CoA (R01177, EC 2.3.1.16, 2.3.1.9). Catalysed by acetyl-CoA C-acetyltransferase: LF296_06945, LF296_15185, LF296_15240; acetyl-CoA acyltransferase: fadA.
Step 25: Butanoyl-CoA => Crotonoyl-CoA. Butanoyl-CoA + FAD <=> FADH2 + Crotonoyl-CoA (R01175, EC 1.3.8.1, 1.3.8.7, 1.3.99.-). Catalysed by butyryl-CoA dehydrogenase: LF296_17835; acyl-CoA dehydrogenase: LF296_08200, LF296_12260, LF296_15920, LF296_18400; acyl-CoA dehydrogenase: LF296_05340.
Step 26: Crotonoyl-CoA <=> (S)-3-Hydroxybutanoyl-CoA. (S)-3-Hydroxybutanoyl-CoA <=> Crotonoyl-CoA + H2O (R03026, EC 4.2.1.17). Catalysed by enoyl-CoA hydratase: LF296_08250, LF296_11205, LF296_17830; 3-hydroxyacyl-CoA dehydrogenase / enoyl-CoA hydratase / 3-hydroxybutyryl-CoA epimerase: LF296_15245; 3-hydroxyacyl-CoA dehydrogenase / enoyl-CoA hydratase / 3-hydroxybutyryl-CoA epimerase / enoyl-CoA isomerase: fadB.
Step 27: (S)-3-Hydroxybutanoyl-CoA <=> Acetoacetyl-CoA. (S)-3-Hydroxybutanoyl-CoA + NAD+ <=> Acetoacetyl-CoA + NADH + H+ (R01975, EC 1.1.1.35). Catalysed by 3-hydroxyacyl-CoA dehydrogenase / enoyl-CoA hydratase / 3-hydroxybutyryl-CoA epimerase: LF296_15245; 3-hydroxyacyl-CoA dehydrogenase / enoyl-CoA hydratase / 3-hydroxybutyryl-CoA epimerase / enoyl-CoA isomerase: fadB.
Step 28: Acetoacetyl-CoA <=> Acetyl-CoA. 2 Acetyl-CoA <=> CoA + Acetoacetyl-CoA (R00238, EC 2.3.1.16, 2.3.1.9). Catalysed by acetyl-CoA C-acetyltransferase: LF296_06945, LF296_15185, LF296_15240; acetyl-CoA acyltransferase: fadA.

Further reactions
* Hexadecanoic acid <=> Palmitoyl-CoA. ATP + Hexadecanoic acid + CoA <=> AMP + Palmitoyl-CoA + Diphosphate (R01280, EC 6.2.1.3). Catalysed by long-chain-fatty-acid---CoA ligase: LF296_17335.
* (S)-3-Hydroxybutanoyl-CoA <=> (R)-3-Hydroxybutanoyl-CoA (R03276, EC 5.1.2.3). Catalysed by 3-hydroxyacyl-CoA dehydrogenase / enoyl-CoA hydratase / 3-hydroxybutyryl-CoA epimerase: LF296_15245; 3-hydroxyacyl-CoA dehydrogenase / enoyl-CoA hydratase / 3-hydroxybutyryl-CoA epimerase / enoyl-CoA isomerase: fadB.
* Glutaryl-CoA => Crotonoyl-CoA. Glutaryl-CoA + FAD <=> FADH2 + Crotonoyl-CoA + CO2 (R02487, EC 1.3.8.6). Catalysed by glutaryl-CoA dehydrogenase: LF296_17485.
* cis,cis-3,6-Dodecadienoyl-CoA <=> trans,cis-Lauro-2,6-dienoyl-CoA (R04756, EC 5.3.3.8). Catalysed by 3-hydroxyacyl-CoA dehydrogenase / enoyl-CoA hydratase / 3-hydroxybutyryl-CoA epimerase / enoyl-CoA isomerase: fadB.
* Primary alcohol <=> Aldehyde. Primary alcohol + NAD+ <=> Aldehyde + NADH + H+ (R00623, EC 1.1.1.1). Catalysed by alcohol dehydrogenase: LF296_07650, LF296_14465; S-(hydroxymethyl)glutathione dehydrogenase / alcohol dehydrogenase: LF296_09235.
* Aldehyde <=> Fatty acid. Aldehyde + NAD+ + H2O <=> Fatty acid + NADH + H+ (R00631, EC 1.2.1.3). Catalysed by aldehyde dehydrogenase (NAD+): LF296_04960.
* Fatty acid => omega-Hydroxy fatty acid. Fatty acid + Oxygen + 2 Reduced rubredoxin + 2 H+ <=> omega-Hydroxy fatty acid + 2 Oxidized rubredoxin + H2O (R01347, EC 1.14.15.3). Catalysed by alkane 1-monooxygenase: LF296_08190, LF296_10370.
* Oxidized rubredoxin => Reduced rubredoxin. 2 Reduced rubredoxin + NAD+ + H+ <=> 2 Oxidized rubredoxin + NADH (R02000, EC 1.18.1.1, 1.18.1.3). Catalysed by 3-phenylpropionate/trans-cinnamate dioxygenase ferredoxin reductase component: LF296_11025; rubredoxin---NAD+ reductase: LF296_04970, rubB (LF296_13025).
* Reduced rubredoxin + Alkane => Primary alcohol + Oxidized rubredoxin. Alkane + 2 Reduced rubredoxin + Oxygen + 2 H+ <=> 2 Oxidized rubredoxin + Primary alcohol + H2O (R02281, EC 1.14.15.3). Catalysed by alkane 1-monooxygenase: LF296_08190, LF296_10370.

Modules complete in this genome
* beta-Oxidation, acyl-CoA synthesis (M00086)
* beta-Oxidation (M00087)
